A KEGG organism pathway
Organism: Serratia ficaria (Prokaryotes > Bacteria > Enterobacteria > Serratia)
The steps and any description are KEGG's general ones. This genome's genes are matched to them by orthology.

[Reaction sequence 1 (genes listed for only part of it)]
Step 1: L-Methionine => S-Adenosyl-L-methionine. Orthophosphate + Diphosphate + S-Adenosyl-L-methionine <=> ATP + L-Methionine + H2O (R00177, EC 2.5.1.6). Catalysed by S-adenosylmethionine synthetase: metK (SAMEA4384070_4094).
Step 2: S-Adenosyl-L-methionine => S-Adenosylmethioninamine. S-Adenosyl-L-methionine + H+ <=> S-Adenosylmethioninamine + CO2 (R00178, EC 4.1.1.50). Catalysed by S-adenosylmethionine decarboxylase: speD (SAMEA4384070_4122).
Step 3: S-Adenosylmethioninamine => 5'-Methylthioadenosine. S-Adenosylmethioninamine + Putrescine <=> 5'-Methylthioadenosine + Spermidine (R01920, EC 2.5.1.16). Catalysed by spermidine synthase: speE (SAMEA4384070_4121).
Step 4: 5'-Methylthioadenosine => 5-Methylthio-D-ribose. 5'-Methylthioadenosine + H2O <=> Adenine + 5-Methylthio-D-ribose (R01401, EC 3.2.2.9). Catalysed by adenosylhomocysteine nucleosidase: mtnN_1 (SAMEA4384070_0811), mtnN_2 (SAMEA4384070_1682).
Step 5: 5-Methylthio-D-ribose => S-Methyl-5-thio-D-ribose 1-phosphate. ATP + 5-Methylthio-D-ribose <=> ADP + S-Methyl-5-thio-D-ribose 1-phosphate (R04143, EC 2.7.1.100). Catalysed by 5-methylthioribose kinase: mtnK (SAMEA4384070_0977).
  Alternative to steps 4-5: 5'-Methylthioadenosine => S-Methyl-5-thio-D-ribose 1-phosphate. 5'-Methylthioadenosine + Orthophosphate <=> Adenine + S-Methyl-5-thio-D-ribose 1-phosphate (R01402, EC 2.4.2.28). Catalysed by purine-nucleoside/S-methyl-5'-thioadenosine phosphorylase / adenosine deaminase: yfiH_1 (SAMEA4384070_0909).
Step 6: S-Methyl-5-thio-D-ribose 1-phosphate <=> S-Methyl-5-thio-D-ribulose 1-phosphate (R04420, EC 5.3.1.23). Catalysed by methylthioribose-1-phosphate isomerase: mtnA (SAMEA4384070_0976).
Step 7: S-Methyl-5-thio-D-ribulose 1-phosphate => 2,3-Diketo-5-methylthiopentyl-1-phosphate. S-Methyl-5-thio-D-ribulose 1-phosphate <=> 2,3-Diketo-5-methylthiopentyl-1-phosphate + H2O (R07392, EC 4.2.1.109). Catalysed by methylthioribulose-1-phosphate dehydratase: mtnB_1 (SAMEA4384070_0973).
Step 8: 2,3-Diketo-5-methylthiopentyl-1-phosphate => 2-Hydroxy-3-keto-5-methylthiopentenyl-1-phosphate. Reaction R07393. No gene is listed for this step.
Step 9: 2-Hydroxy-3-keto-5-methylthiopentenyl-1-phosphate => 1,2-Dihydroxy-5-(methylthio)pent-1-en-3-one. Reaction R07394. No gene is listed for this step.
  Alternative to steps 8-9: 2,3-Diketo-5-methylthiopentyl-1-phosphate => 1,2-Dihydroxy-5-(methylthio)pent-1-en-3-one. 2,3-Diketo-5-methylthiopentyl-1-phosphate + H2O <=> 1,2-Dihydroxy-5-(methylthio)pent-1-en-3-one + Orthophosphate (R07395, EC 3.1.3.77). Catalysed by enolase-phosphatase E1: SAMEA4384070_0974.
Step 10: 1,2-Dihydroxy-5-(methylthio)pent-1-en-3-one => 4-Methylthio-2-oxobutanoic acid. 1,2-Dihydroxy-5-(methylthio)pent-1-en-3-one + Oxygen <=> 4-Methylthio-2-oxobutanoic acid + Formate (R07364, EC 1.13.11.54). Catalysed by 1,2-dihydroxy-3-keto-5-methylthiopentene dioxygenase: mtnD (SAMEA4384070_0975).
Step 11: 4-Methylthio-2-oxobutanoic acid => L-Methionine. 4-Methylthio-2-oxobutanoic acid + L-Glutamate <=> L-Methionine + 2-Oxoglutarate (R07396, EC 2.6.1.57). Catalysed by aromatic-amino-acid transaminase: tyrB (SAMEA4384070_4417).

[Reaction sequence 2 (genes listed for only part of it)]
Step 1: L-Aspartate => 4-Phospho-L-aspartate. ATP + L-Aspartate <=> ADP + 4-Phospho-L-aspartate (R00480, EC 2.7.2.4). Catalysed by aspartate kinase: lysC (SAMEA4384070_4446); bifunctional aspartokinase / homoserine dehydrogenase 1: thrA (SAMEA4384070_0712); bifunctional aspartokinase / homoserine dehydrogenase 2: metL (SAMEA4384070_4719).
Step 2: 4-Phospho-L-aspartate => L-Aspartate 4-semialdehyde. L-Aspartate 4-semialdehyde + Orthophosphate + NADP+ <=> 4-Phospho-L-aspartate + NADPH + H+ (R02291, EC 1.2.1.11). Catalysed by aspartate-semialdehyde dehydrogenase: asd (SAMEA4384070_4605).
Step 3: L-Aspartate 4-semialdehyde <=> L-Homoserine. L-Homoserine + NAD+ <=> L-Aspartate 4-semialdehyde + NADH + H+ (R01773, EC 1.1.1.3). Catalysed by bifunctional aspartokinase / homoserine dehydrogenase 1: thrA; bifunctional aspartokinase / homoserine dehydrogenase 2: metL. Alternatively: L-Homoserine + NADP+ <=> L-Aspartate 4-semialdehyde + NADPH + H+ (R01775, EC 1.1.1.3). Catalysed by bifunctional aspartokinase / homoserine dehydrogenase 1: thrA; bifunctional aspartokinase / homoserine dehydrogenase 2: metL.
Step 4: L-Homoserine <=> O-Succinyl-L-homoserine. Succinyl-CoA + L-Homoserine <=> CoA + O-Succinyl-L-homoserine (R01777, EC 2.3.1.46). Catalysed by homoserine O-succinyltransferase/O-acetyltransferase: metA (SAMEA4384070_4464).
Step 5: O-Succinyl-L-homoserine => L-Cystathionine. O-Succinyl-L-homoserine + L-Cysteine <=> L-Cystathionine + Succinate (R03260, EC 2.5.1.48). Catalysed by cystathionine gamma-synthase: metB (SAMEA4384070_4720).
Step 6: From the product of step 3: L-Homoserine => O-Phospho-L-homoserine. ATP + L-Homoserine <=> ADP + O-Phospho-L-homoserine (R01771, EC 2.7.1.39). Catalysed by homoserine kinase: thrB (SAMEA4384070_0713).
Step 7: O-Phospho-L-homoserine => L-Cystathionine. Reaction R13363. No gene is listed for this step.
Step 8: L-Cystathionine => L-Homocysteine. L-Cystathionine + H2O <=> L-Homocysteine + Ammonia + Pyruvate (R01286, EC 4.4.1.13). Catalysed by cysteine-S-conjugate beta-lyase: metC_2 (SAMEA4384070_4212); cysteine-S-conjugate beta-lyase: malY (SAMEA4384070_2331), patB (SAMEA4384070_2833).
Step 9: L-Homocysteine => L-Methionine. 5-Methyltetrahydrofolate + L-Homocysteine <=> Tetrahydrofolate + L-Methionine (R00946, EC 2.1.1.13). Catalysed by 5-methyltetrahydrofolate--homocysteine methyltransferase: metH (SAMEA4384070_4455). Alternatively: 5-Methyltetrahydropteroyltri-L-glutamate + L-Homocysteine <=> Tetrahydropteroyltri-L-glutamate + L-Methionine (R04405, EC 2.1.1.14). Catalysed by 5-methyltetrahydropteroyltriglutamate--homocysteine methyltransferase: metE_1 (SAMEA4384070_0216), xecA1 (SAMEA4384070_3290).

[Reaction sequence 3]
Step 1: L-Methionine => S-Adenosyl-L-methionine. Reaction R00177 (metK), as in step 1 of reaction sequence 1.
Step 2: S-Adenosyl-L-methionine => S-Adenosyl-L-homocysteine. S-Adenosyl-L-methionine + DNA cytosine <=> S-Adenosyl-L-homocysteine + 5-Methylcytosine in DNA (R04858, EC 2.1.1.37). Catalysed by DNA (cytosine-5)-methyltransferase 1: hhaIM (SAMEA4384070_0588), bspRIM (SAMEA4384070_3287).
Step 3: S-Adenosyl-L-homocysteine => L-Homocysteine. S-Adenosyl-L-homocysteine + H2O <=> Adenosine + L-Homocysteine (R00192, EC 3.13.2.1). Catalysed by adenosylhomocysteinase: ahcY (SAMEA4384070_1410).
Step 4: L-Serine + L-Homocysteine => L-Cystathionine. L-Serine + L-Homocysteine <=> L-Cystathionine + H2O (R01290, EC 4.2.1.22). Catalysed by cystathionine beta-synthase: cbs (SAMEA4384070_1671).

[Reaction sequence 4]
Step 1: L-Serine <=> O-Acetyl-L-serine. L-Serine + Acetyl-CoA <=> O-Acetyl-L-serine + CoA (R00586, EC 2.3.1.30). Catalysed by serine O-acetyltransferase: cysE (SAMEA4384070_4748).
Step 2: O-Acetyl-L-serine + Hydrogen sulfide => L-Cysteine. O-Acetyl-L-serine + Hydrogen sulfide <=> L-Cysteine + Acetate (R00897, EC 2.5.1.47). Catalysed by cysteine synthase: cysK_1 (SAMEA4384070_1130), cysK_2 (SAMEA4384070_3575).

[Reaction sequence 5 (genes listed for only part of it)]
Step 1: L-Methionine => S-Adenosyl-L-methionine. Reaction R00177 (metK), as in step 1 of reaction sequence 1.
Step 2: S-Adenosyl-L-methionine => S-Adenosyl-L-homocysteine. Reaction R10404. No gene is listed for this step.
Step 3: S-Adenosyl-L-homocysteine => S-Ribosyl-L-homocysteine. S-Adenosyl-L-homocysteine + H2O <=> S-Ribosyl-L-homocysteine + Adenine (R00194, EC 3.2.2.9). Catalysed by adenosylhomocysteine nucleosidase: mtnN_1, mtnN_2.
Step 4: S-Ribosyl-L-homocysteine => L-Homocysteine. S-Ribosyl-L-homocysteine <=> (S)-4,5-Dihydroxypentane-2,3-dione + L-Homocysteine (R01291, EC 4.4.1.21). Catalysed by S-ribosylhomocysteine lyase: luxS (SAMEA4384070_0888).
Step 5: L-Homocysteine => L-Cystathionine. Reaction R10305. No gene is listed for this step.
Step 6: L-Cystathionine <=> L-Cysteine. L-Cystathionine + H2O <=> L-Cysteine + Ammonia + 2-Oxobutanoate (R01001, EC 4.4.1.1). Catalysed by cystathionine gamma-lyase: metC_1 (SAMEA4384070_1670).

[Further reactions]
  L-Methionine => Methanethiol. L-Methionine + H2O <=> Methanethiol + Ammonia + 2-Oxobutanoate (R00654, EC 4.4.1.11). Catalysed by methionine-gamma-lyase: mdeA (SAMEA4384070_0830).
  S-Adenosyl-L-methionine => N-Acyl-L-homoserine lactone + 5'-Methylthioadenosine. Acyl-[acyl-carrier protein] + S-Adenosyl-L-methionine <=> Acyl-carrier protein + 5'-Methylthioadenosine + N-Acyl-L-homoserine lactone (R08940, EC 2.3.1.184). Catalysed by acyl homoserine lactone synthase: esaI_1 (SAMEA4384070_0033), esaI_2 (SAMEA4384070_0529).
  1,2-Dihydroxy-5-(methylthio)pent-1-en-3-one => 3-(Methylthio)propanoate. 1,2-Dihydroxy-5-(methylthio)pent-1-en-3-one + Oxygen <=> 3-(Methylthio)propanoate + Formate + CO (R07363, EC 1.13.11.53). Catalysed by 1,2-dihydroxy-3-keto-5-methylthiopentene dioxygenase: mtnD.
  L-Homocysteine => L-Methionine. S-Methyl-L-methionine + L-Homocysteine <=> 2 L-Methionine (R11063, EC 2.1.1.10). Catalysed by homocysteine S-methyltransferase: mmuM (SAMEA4384070_3598).
  L-Homoserine => O-Acetyl-L-homoserine. Acetyl-CoA + L-Homoserine <=> CoA + O-Acetyl-L-homoserine (R01776, EC 2.3.1.31). Catalysed by homoserine O-succinyltransferase/O-acetyltransferase: metA.
  O-Acetyl-L-homoserine => L-Homocysteine. O-Acetyl-L-homoserine + Thiosulfate + Thioredoxin + H+ <=> L-Homocysteine + Sulfite + Thioredoxin disulfide + Acetate (R02026). Catalysed by cystathionine gamma-synthase: metB.
  O-Acetyl-L-homoserine => L-Cystathionine. O-Acetyl-L-homoserine + L-Cysteine <=> L-Cystathionine + Acetate (R03217, EC 2.5.1.48). Catalysed by cystathionine gamma-synthase: metB.
  O-Succinyl-L-homoserine => 2-Oxobutanoate. O-Succinyl-L-homoserine + H2O <=> 2-Oxobutanoate + Succinate + Ammonia (R00999, EC 2.5.1.48). Catalysed by cystathionine gamma-synthase: metB.
  2-Oxobutanoate <=> (S)-2-Aminobutanoate. (S)-2-Aminobutanoate + 2-Oxoglutarate <=> 2-Oxobutanoate + L-Glutamate (R10991, EC 2.6.1.42). Catalysed by branched-chain amino acid aminotransferase: ilvE (SAMEA4384070_4683).
  (S)-2-Aminobutanoate => gamma-L-Glutamyl-L-2-aminobutyrate. ATP + L-Glutamate + (S)-2-Aminobutanoate <=> ADP + Orthophosphate + gamma-L-Glutamyl-L-2-aminobutyrate (R10993, EC 6.3.2.2). Catalysed by glutamate---cysteine ligase: gshA (SAMEA4384070_0886).
  gamma-L-Glutamyl-L-2-aminobutyrate => Ophthalmate. ATP + gamma-L-Glutamyl-L-2-aminobutyrate + Glycine <=> ADP + Orthophosphate + Ophthalmate (R10994, EC 6.3.2.3). Catalysed by glutathione synthase: gshB (SAMEA4384070_4143).
  O-Succinyl-L-homoserine => L-Homocysteine. O-Succinyl-L-homoserine + Hydrogen sulfide <=> L-Homocysteine + Succinate (R01288, EC 2.5.1.48). Catalysed by cystathionine gamma-synthase: metB.
  L-Cysteine <=> Pyruvate. L-Cysteine + H2O <=> Hydrogen sulfide + Pyruvate + Ammonia (R00782, EC 4.4.1.1, 4.4.1.13). Catalysed by cystathionine gamma-lyase: metC_1; cysteine-S-conjugate beta-lyase: metC_2; cysteine-S-conjugate beta-lyase: malY, patB.
  3-Sulfino-L-alanine => 3-Sulfinylpyruvate. 3-Sulfino-L-alanine + 2-Oxoglutarate <=> 3-Sulfinylpyruvate + L-Glutamate (R02619, EC 2.6.1.1). Catalysed by aspartate aminotransferase: SAMEA4384070_2046; aspartate aminotransferase: aspC_2 (SAMEA4384070_1768).
  Mercaptopyruvate => Pyruvate. Mercaptopyruvate + Thioredoxin <=> Hydrogen sulfide + Pyruvate + Thioredoxin disulfide (R03105, EC 2.8.1.2). Catalysed by thiosulfate/3-mercaptopyruvate sulfurtransferase: sseA (SAMEA4384070_1481).
  L-Cysteine <=> Mercaptopyruvate. L-Cysteine + 2-Oxoglutarate <=> Mercaptopyruvate + Glutamate (R00896, EC 2.6.1.1). Catalysed by aspartate aminotransferase: SAMEA4384070_2046; aspartate aminotransferase: aspC_2.
  L-Cysteate <=> 3-Sulfopyruvate. L-Cysteate + 2-Oxoglutarate <=> 3-Sulfopyruvate + L-Glutamate (R02433, EC 2.6.1.1). Catalysed by aspartate aminotransferase: SAMEA4384070_2046; aspartate aminotransferase: aspC_2.
  L-Cysteine <=> D-Cysteine (R00903, EC 5.1.1.10). Catalysed by amino-acid racemase: ygeA (SAMEA4384070_3541).
  D-Cysteine => Pyruvate. D-Cysteine + H2O <=> Hydrogen sulfide + Ammonia + Pyruvate (R01874, EC 4.4.1.15). Catalysed by D-cysteine desulfhydrase: dcyD (SAMEA4384070_2951).
  L-Cystine => Thiocysteine. L-Cystine + H2O <=> Pyruvate + Ammonia + Thiocysteine (R02408, EC 4.4.1.1, 4.4.1.13). Catalysed by cystathionine gamma-lyase: metC_1; cysteine-S-conjugate beta-lyase: metC_2; cysteine-S-conjugate beta-lyase: malY, patB.
  L-Serine => Dehydroalanine. L-Serine <=> Dehydroalanine + H2O (R00590, EC 4.3.1.17). Catalysed by L-serine dehydratase: sdaB (SAMEA4384070_1673), sdaA (SAMEA4384070_2855).
  O-Phospho-L-serine <=> 3-Phosphonooxypyruvate. O-Phospho-L-serine + 2-Oxoglutarate <=> 3-Phosphonooxypyruvate + L-Glutamate (R04173, EC 2.6.1.52). Catalysed by phosphoserine aminotransferase: serC (SAMEA4384070_1745).
  3-Phosphonooxypyruvate <=> 3-Phospho-D-glycerate. 3-Phospho-D-glycerate + NAD+ <=> 3-Phosphonooxypyruvate + NADH + H+ (R01513, EC 1.1.1.95). Catalysed by D-3-phosphoglycerate dehydrogenase / 2-oxoglutarate reductase: serA (SAMEA4384070_4051).
  O-Phospho-L-serine => L-Cysteine. O-Phospho-L-serine + Hydrogen sulfide <=> L-Cysteine + Orthophosphate (R07274, EC 2.5.1.47). Catalysed by cysteine synthase: cysK_1, cysK_2.
  O-Acetyl-L-serine => S-Sulfo-L-cysteine. O-Acetyl-L-serine + Thiosulfate <=> S-Sulfo-L-cysteine + Acetate (R03132, EC 2.5.1.144). Catalysed by S-sulfo-L-cysteine synthase (O-acetyl-L-serine-dependent): cysM (SAMEA4384070_3583).
  L-Methionine S-oxide => L-Methionine. L-Methionine + Thioredoxin disulfide + H2O <=> L-Methionine S-oxide + Thioredoxin (R02025, EC 1.8.4.14). Catalysed by L-methionine (R)-S-oxide reductase: msrC (SAMEA4384070_2170).
  (2R)-3-Sulfolactate <=> 3-Sulfopyruvate. (2R)-3-Sulfolactate + NAD+ <=> 3-Sulfopyruvate + NADH + H+ (R07136, EC 1.1.1.37). Catalysed by malate dehydrogenase: mdh (SAMEA4384070_0488).

Name of this pathway: Cysteine and methionine metabolism - Serratia ficaria
KEGG pathway sfj00270
Class: Metabolism > Amino acid metabolism

[Modules complete in this genome]
  Cysteine biosynthesis, serine => cysteine (M00021)
  Methionine degradation (M00035)
  Methionine salvage pathway (M00034)
  Cysteine biosynthesis, homocysteine + serine => cysteine (M00338)
  Methionine biosynthesis, aspartate => homoserine => methionine (M00017)
